Toluene degradation (SMP0646411)

Organism: Veillonella dispar ATCC 17748
Category: Metabolite Pathway / Metabolic
Propagated by homology from SMP0246278

Description:
Toluene degradation allows bacteria to use toluene, a common environmental pollutant, as both a carbon and energy source. Toluene enters the bacterial cell by passive diffusion due to its hydrophobic nature. Once within the cell, toluene undergoes a variety of enzymatic reactions. The first step is for the Gamma-Subunit of benzylsuccinate synthase to convert it into benzylsuccinate. This intermediate is then converted to Benzylsuccinyl-CoA by subunit of Benzylsuccinate CoA-transferases. Subsequently, Benzylsuccinyl-CoA undergoes a series of enzymatic reactions to form Benzoylsuccinyl-CoA, and finally benzoyl-CoA, which enters the benzoate degradation pathway, providing the bacteria with energy and carbon for growth and survival.

Proteins:
Uncharacterized protein; 3-oxoacyl-[acyl-carrier-protein] reductase; acetyl-CoA C-acetyltransferase

Genes in the diagram:
VEIDISOL_00743, VEIDISOL_00113, VEIDISOL_01434, menB, fabG, VEIDISOL_01430

Compounds and other labels in the diagram:
(Hydroxymethylphenyl)succinyl-CoA; Benzoyl-CoA; Benzoylsuccinyl-CoA; Coenzyme A; E-Phenylitaconyl-CoA; electron-transfer flavoprotein; Fumaric acid; Hydrogen Ion; NAD; NADH; Protein; Reduced electron-transfer flavoprotein; Succinate; Succinyl-CoA; Toluene; Water